Glutathione metabolism in Lacipirellula limnantheis

Class: Sulfur metabolism. Proteins placed by automatic annotation (unreviewed entries).

Member: glutathione gamma-glutamate hydrolase (EC 3.4.19.13); gamma-glutamyltransferase (EC 2.3.2.2). Genes: ggt (I41_43770, A0A517U3G6)
  an S-substituted glutathione + H2O = an S-substituted L-cysteinylglycine + L-glutamate [RHEA:59468]
  glutathione + H2O = L-cysteinylglycine + L-glutamate [RHEA:28807]
  an N-terminal (5-L-glutamyl)-[peptide] + an alpha-amino acid = 5-L-glutamyl amino acid + an N-terminal L-alpha-aminoacyl-[peptide] [RHEA:23904]
